Purine and Pyrimidine Biosynthesis in Streptobacillus felis 131000547
Subsystem of EMBL GEMs Streptobacillus felis 131000547, a genome-scale metabolic model of Streptobacillus felis 131000547. It holds 22 reactions and 19 genes.
The model file names no subsystems; reactions are grouped by the subsystem or pathway that their identifiers have in BiGG, VMH, KEGG or MetaCyc, so a group may be only a fragment of its pathway.

1. Adenylosuccinate synthase, EC 6.3.4.4
   L-Aspartate + GTP + IMP => N6-(1,2-Dicarboxyethyl)-AMP + GDP + 2 H+ + Phosphate  (cytosol)
   Genes: WP_067321935.1

2. Adenylsuccinate lyase, EC 4.3.2.2
   N6-(1,2-Dicarboxyethyl)-AMP <=> AMP + Fumarate  (cytosol)
   Genes: WP_067321938.1

3. Adenylosuccinate lyase, EC 4.3.2.2
   (S)-2-[5-Amino-1-(5-phospho-D-ribosyl)imidazole-4-carboxamido]succinate <=> 5-Amino-1-(5-Phospho-D-ribosyl)imidazole-4-carboxamide + Fumarate  (cytosol)
   Genes: WP_067321938.1

4. Phosphoribosylaminoimidazolecarboxamide formyltransferase, EC 2.1.2.3
   10-Formyltetrahydrofolate + 5-Amino-1-(5-Phospho-D-ribosyl)imidazole-4-carboxamide <=> 5-Formamido-1-(5-phospho-D-ribosyl)imidazole-4-carboxamide + 5,6,7,8-Tetrahydrofolate  (cytosol)
   Genes: WP_067319941.1

5. IMP cyclohydrolase, EC 3.5.4.10
   H2O + IMP <=> 5-Formamido-1-(5-phospho-D-ribosyl)imidazole-4-carboxamide  (cytosol)
   Genes: WP_067319941.1

6. Phosphoribosylglycinamide formyltransferase, EC 2.1.2.2
   10-Formyltetrahydrofolate + N1-(5-Phospho-D-ribosyl)glycinamide <=> N2-Formyl-N1-(5-phospho-D-ribosyl)glycinamide + H+ + 5,6,7,8-Tetrahydrofolate  (cytosol)
   Genes: WP_067319940.1

7. Phosphoribosylformylglycinamidine synthase, EC 6.3.5.3
   ATP + N2-Formyl-N1-(5-phospho-D-ribosyl)glycinamide + L-Glutamine + H2O => ADP + 2-(Formamido)-N1-(5-phospho-D-ribosyl)acetamidine + L-Glutamate + H+ + Phosphate  (cytosol)
   Genes: WP_067319928.1

8. Phosphoribosylaminoimidazole synthase, EC 6.3.3.1
   ATP + 2-(Formamido)-N1-(5-phospho-D-ribosyl)acetamidine => ADP + 5-amino-1-(5-phospho-D-ribosyl)imidazole + 2 H+ + Phosphate  (cytosol)
   Genes: WP_067319937.1

9. Fumarate dependent DHORD, EC 1.3.98.1
   (S)-Dihydroorotate + Fumarate => Orotate + Succinate  (cytosol)
   Genes: WP_067320249.1

10. Orotate phosphoribosyltransferase, EC 2.4.2.10
   Orotidine 5'-phosphate + Diphosphate <=> Orotate + 5-Phospho-alpha-D-ribose 1-diphosphate  (cytosol)
   Genes: WP_067322589.1

11. Glutamine phosphoribosyldiphosphate amidotransferase, EC 2.4.2.14
   L-Glutamine + H2O + 5-Phospho-alpha-D-ribose 1-diphosphate => L-Glutamate + Diphosphate + 5-Phospho-beta-D-ribosylamine  (cytosol)
   Genes: WP_067319935.1

12. Phosphoribosylglycinamide synthase, EC 6.3.4.13
   ATP + Glycine + 5-Phospho-beta-D-ribosylamine <=> ADP + N1-(5-Phospho-D-ribosyl)glycinamide + H+ + Phosphate  (cytosol)
   Genes: WP_067319944.1

13. Aspartate carbamoyltransferase, EC 2.1.3.2
   L-Aspartate + Carbamoyl phosphate => N-Carbamoyl-L-aspartate + H+ + Phosphate  (cytosol)
   Genes: WP_067322577.1 and WP_067322580.1

14. Dihydroorotase, EC 3.5.2.3
   (S)-Dihydroorotate + H2O <=> N-Carbamoyl-L-aspartate + H+  (cytosol)
   Genes: WP_067322583.1

15. CTP synthase (glutamine), EC 6.3.4.2
   ATP + L-Glutamine + H2O + UTP => ADP + CTP + L-Glutamate + 2 H+ + Phosphate  (cytosol)
   Genes: WP_067320443.1

16. Dihydoorotic acid dehydrogenase  irreversible, EC 1.3.99.11
   (S)-Dihydroorotate + O2 => Hydrogen peroxide + Orotate  (cytosol)
   Genes: WP_067320249.1

17. IMP dehydrogenase, EC 1.1.1.205
   H2O + IMP + NAD+ => H+ + NADH + Xanthosine 5'-phosphate  (cytosol)
   Genes: WP_067321161.1

18. GMP synthase, EC 6.3.5.2
   ATP + Ammonium + Xanthosine 5'-phosphate => AMP + GMP + 2 H+ + Diphosphate  (cytosol)
   Genes: WP_067320843.1

19. Guanylate kinase  GMPdATP, EC 2.7.4.8
   DATP + GMP <=> DADP + GDP  (cytosol)
   Genes: WP_067321864.1

20. GMP synthase, EC 6.3.5.2
   ATP + L-Glutamine + H2O + Xanthosine 5'-phosphate => AMP + L-Glutamate + GMP + 2 H+ + Diphosphate  (cytosol)
   Genes: WP_067320843.1

21. Orotidine-5'-phosphate decarboxylase, EC 4.1.1.23
   H+ + Orotidine 5'-phosphate => CO2 + UMP  (cytosol)
   Genes: WP_067322586.1

22. Phosphoribosylaminoimidazolesuccinocarboxamide synthase, EC 6.3.2.6
   5-amino-1-(5-phospho-D-ribosyl)imidazole-4-carboxylate + L-Aspartate + ATP => (S)-2-[5-Amino-1-(5-phospho-D-ribosyl)imidazole-4-carboxamido]succinate + ADP + H+ + Phosphate  (cytosol)
   Genes: WP_067319932.1